Dlg2
Organism: Mus musculus (translated from human by orthology)
Identifier: Q91XM9
Protein name: MAGUK scaffold protein DLG2

Regulation collected from pathway and interaction resources:
1. Phosphorylation at Ser323 by Mapk1 [PhosphoSite, Sparser; PMID 22618309]; Mapk3 [PhosphoSite]
2. Phosphorylation at Tyr348 by Fyn [KEA, PhosphoSite, SIGNOR; PMID 13129934]